Selenocysteinyl-tRNA(Sec) biosynthesis in Siculibacillus lacustris

Class: Aminoacyl-tRNA biosynthesis. Proteins placed by automatic annotation (unreviewed entries).

Sub-pathway: L-seryl-tRNA(Sec) from L-serine and tRNA(Sec)
Step 1 of 1: serine--tRNA ligase (EC 6.1.1.11). Genes: serS (EYW49_10320, A0A4Q9VQA9)
  tRNA(Ser) + L-serine + ATP = L-seryl-tRNA(Ser) + AMP + diphosphate + H(+) [RHEA:12292]
  tRNA(Sec) + L-serine + ATP = L-seryl-tRNA(Sec) + AMP + diphosphate + H(+) [RHEA:42580]
